Organism: Setaria italica
Source: MapMan bin assignment (PLAZA 5.0)

Genes assigned to this bin (1):
- Seita.1G378900

MapMan bin: Amino acid metabolism > biosynthesis > aspartate family > aspartate-derived amino acids > homoserine kinase
Identifier: 4.1.2.2.5
Parent bin: Amino acid metabolism > biosynthesis > aspartate family > aspartate-derived amino acids
